Nitrate reduction (assimilation) in Obba rivulosa

Class: Nitrogen metabolism. Proteins placed by automatic annotation (unreviewed entries).

Member: nitrite reductase [NAD(P)H] (EC 1.7.1.4); nitrite reductase (NADH) (EC 1.7.1.15). Genes: OBBRIDRAFT_793901 (A0A8E2ASK0)
  NH4(+) + 3 NAD(+) + 2 H2O = nitrite + 3 NADH + 5 H(+) [RHEA:24628]
  NH4(+) + 3 NADP(+) + 2 H2O = nitrite + 3 NADPH + 5 H(+) [RHEA:24632]
